Glycerophospholipid metabolism in Mus caroli

Class: Membrane lipid metabolism. Proteins placed by automatic annotation (unreviewed entries).

Member: glycerone-phosphate O-acyltransferase (EC 2.3.1.42). Genes: Gnpat (A0A6P5Q0C4)
  dihydroxyacetone phosphate + hexadecanoyl-CoA = 1-hexadecanoylglycerone 3-phosphate + CoA [RHEA:40715]
  dihydroxyacetone phosphate + an acyl-CoA = a 1-acylglycerone 3-phosphate + CoA [RHEA:17657]
